Nitrogen metabolism in unclassified Prevotellaceae (metagenomic species pangenome msp_1828)
Subsystem of Gut microbiome atlas model msp_1828, a genome-scale metabolic model of unclassified Prevotellaceae (metagenomic species pangenome msp_1828). It holds 8 reactions.
The model file names no subsystems; reactions are grouped by the subsystem or pathway that their identifiers have in BiGG, VMH, KEGG or MetaCyc, so a group may be only a fragment of its pathway.

reaction | equation | compartment | EC | gene rule | PMID
rxn00102: Carbonic acid hydro-lyase | H+ + H2CO3 <=> H2O + CO2 | cytosol | 4.2.1.1 | - | -
rxn01016: ATP:carbamate phosphotransferase | ADP + Carbamoylphosphate => ATP + H+ + Carbamate | cytosol | 2.7.2.2 | - | -
rxn14028: ammonium-hydroxide:NADP+ oxidoreductase | H2O + 3 NAD + NH4OH => 3 NADH + 3 H+ + Nitrite | cytosol | 1.7.1.4 | - | -
rxn00568: ammonium-hydroxide:NADP+ oxidoreductase | 3 NADH + 5 H+ + Nitrite => 2 H2O + 3 NAD + NH3 | cytosol | 1.7.1.4 | - | -
rxn00569: ammonium-hydroxide:NAD(P)+ oxidoreductase | 3 NADPH + 5 H+ + Nitrite => 2 H2O + 3 NADP + NH3 | cytosol | 1.7.1.4 | - | -
rxn05893: Ammonia:ferredoxin oxidoreductase | 8 H+ + Nitrite + 6 Reducedferredoxin => 2 H2O + NH3 + 6 Oxidizedferredoxin | cytosol | 1.7.7.1 | - | -
rxn14250: ethylnitronate:oxygen 2-oxidoreductase (nitrite-forming) | O2 + FMNH2 + Ethylnitronate => H2O + FMN + Acetaldehyde + Nitrite | cytosol | 1.13.12.16 | - | -
rxn14395: ammonium-hydroxide:NAD(P)+ oxidoreductase | H2O + 3 NADP + NH4OH => 3 NADPH + 3 H+ + Nitrite | cytosol | 1.7.1.4 | - | -